Path2Models BMID000000141973: Starch and sucrose metabolism
Organism: Rickettsia parkeri (strain Portsmouth)
4 reactions and 2 genes.
The model assigns no subsystems; reactions are grouped by the KEGG pathway of their KEGG reaction, so a group may be only a fragment of its pathway. Arrows are two-way because the pipeline did not curate directions.

- H2O + cellobiose ⇌ 2 beta-D-glucose in the intracellular. cellobiose glucohydrolase (EC 3.2.1.21), encoded by MC1_06080.
- H2O + Cellulose ⇌ beta-D-glucose + Cellulose in the intracellular. 1,4-beta-D-Glucan glucohydrolase (EC 3.2.1.21), encoded by MC1_06080.
- H2O + D-glucoside ⇌ a primary alcohol + alpha-D-glucose in the intracellular. D-Glucoside glucohydrolase (EC 3.2.1.21), encoded by MC1_06080.
- H2O + UDP-D-glucose(2-) + 2 NAD(+) ⇌ 3 H(+) + 2 NADH(2-) + UDP-alpha-D-glucuronate(3-) in the intracellular. UDP-glucose:NAD+ 6-oxidoreductase (EC 1.1.1.22), encoded by MC1_06695.